AGORA2 Coprococcus comes ATCC 27758: Alanine and aspartate metabolism
Organism: Coprococcus comes ATCC 27758
8 reactions and 12 genes.

- 2 D-alanine + ATP → ADP + D-Alanyl-D-alanine + H+ + phosphate in the cytosol. D-alanine--D-alanine ligase (EC 6.3.2.4), encoded by 470146.3.peg.2682.
- N(omega)-(L-Arginino)succinate ⇌ L-arginine + Fumarate in the cytosol. Argininosuccinate Lyase (EC 4.3.2.1), encoded by 470146.3.1728_26.peg or 470146.3.3110_25.peg.
- L-aspartate + ATP + L-citrulline → AMP + N(omega)-(L-Arginino)succinate + H+ + Diphosphate in the cytosol. Argininosuccinate Synthase (EC 6.3.4.5), encoded by 470146.3.2794_23.peg.
- L-aspartate + ATP + L-glutamine + H2O → AMP + L-asparagine + L-glutamate + H+ + Diphosphate in the cytosol. Asparagine Synthase (Glutamine-Hydrolysing) (EC 6.3.5.4), encoded by 470146.3.1205_12.peg.
- L-asparagine + H2O → L-aspartate + Ammonium in the cytosol. L-Asparagine Amidohydrolase / Cyanoamino Acid Metabolism / Nitrogen Metabolism Ec:3.5.1.1 Ec:3.5.1.38, encoded by 470146.3.1364_16.peg.
- L-aspartate + ATP + Ammonium → AMP + L-asparagine + H+ + Diphosphate in the cytosol. asparagine synthetase (EC 6.3.1.1), encoded by 470146.3.2848.peg.
- L-aspartate → Fumarate + Ammonium in the cytosol. L-aspartase (EC 4.3.1.1), encoded by 470146.3.peg.2715 or 470146.3.peg.3075 or 470146.3.peg.3076 or 470146.3.peg.939.
- 2-Oxoglutarate + L-aspartate ⇌ L-glutamate + Oxaloacetate in the cytosol. Aspartate Transaminase (EC 2.6.1.1), encoded by 470146.3.489.peg.

Genes: 470146.3.peg.2682, 470146.3.1728_26.peg, 470146.3.3110_25.peg, 470146.3.2794_23.peg, 470146.3.1205_12.peg, 470146.3.2848.peg, 470146.3.peg.2715, 470146.3.peg.3075, 470146.3.peg.3076, 470146.3.peg.939, 470146.3.489.peg, 470146.3.1364_16.peg